Organism: Companilactobacillus nodensis DSM 19682 = JCM 14932 = NBRC 107160. Proteins placed by automatic annotation (unreviewed entries).

Sub-pathway: CoA from (R)-pantothenate
Step 1 of 5: pantothenate kinase (EC 2.7.1.33). Genes: coaA (FD03_GL000831, A0A0R1KPH6)
  (R)-pantothenate + ATP = (R)-4'-phosphopantothenate + ADP + H(+) [RHEA:16373]
Step 3 of 5: phosphopantothenoylcysteine decarboxylase (EC 4.1.1.36); phosphopantothenate--cysteine ligase (CTP) (EC 6.3.2.5). Genes: coaBC (FD03_GL002481, A0A0R1K5L0)
  N-[(R)-4-phosphopantothenoyl]-L-cysteine + H(+) = (R)-4'-phosphopantetheine + CO2 [RHEA:16793]
  (R)-4'-phosphopantothenate + L-cysteine + CTP = N-[(R)-4-phosphopantothenoyl]-L-cysteine + CMP + diphosphate + H(+) [RHEA:19397]
Step 4 of 5: pantetheine-phosphate adenylyltransferase (EC 2.7.7.3). Genes: coaD (FD03_GL002098, A0A0R1KAE8)
  (R)-4'-phosphopantetheine + ATP + H(+) = 3'-dephospho-CoA + diphosphate [RHEA:19801]
Step 5 of 5: dephospho-CoA kinase (EC 2.7.1.24). Genes: coaE (FD03_GL000098, A0A0R1KIM6)
  3'-dephospho-CoA + ATP = ADP + CoA + H(+) [RHEA:18245]

Pathway: coenzyme A biosynthesis (cofactor biosynthesis) in Companilactobacillus nodensis DSM 19682 = JCM 14932 = NBRC 107160.
